Organism: Fasciolopsis buskii. Proteins placed by automatic annotation (unreviewed entries).

Other members. Genes: FBUS_08647 (A0A8E0RN66)

Pathway: phosphatidylcholine biosynthesis (phospholipid metabolism) in Fasciolopsis buskii.
